Fructose and mannose metabolism - Streptomyces qinzhouensis
KEGG pathway sqz00051
Organism: Streptomyces qinzhouensis (Prokaryotes > Bacteria > Actinomycetota > Streptomyces)
Derived from the reference map by orthology, which does not show that the pathway is active here.
Class: Metabolism > Carbohydrate metabolism

## GDP-Man biosynthesis, Fru-6P => GDP-Man (module M01000, complete in this genome)
Step 1: D-Fructose 6-phosphate <=> D-Mannose 6-phosphate. D-Mannose 6-phosphate <=> D-Fructose 6-phosphate (R00772, EC 5.3.1.8). Catalysed by mannose-6-phosphate isomerase: manA (FQU76_11390).
Step 2: D-Mannose 6-phosphate <=> D-Mannose 1-phosphate (R01818, EC 5.4.2.8). Catalysed by phosphomannomutase: FQU76_11405, FQU76_21665; mannose-1-phosphate guanylyltransferase / phosphomannomutase: FQU76_03740.
Step 3: D-Mannose 1-phosphate => GDP-mannose. GTP + D-Mannose 1-phosphate <=> Diphosphate + GDP-mannose (R00885, EC 2.7.7.13). Catalysed by mannose-1-phosphate guanylyltransferase / phosphomannomutase: FQU76_03740.

## Further reactions
* GDP-mannose => GDP-4-dehydro-6-deoxy-D-mannose. GDP-mannose <=> GDP-4-dehydro-6-deoxy-D-mannose + H2O (R00888, EC 4.2.1.47). Catalysed by GDPmannose 4,6-dehydratase: FQU76_30595.
* D-Fructose => D-Fructose 6-phosphate. ATP + D-Fructose <=> ADP + D-Fructose 6-phosphate (R00760, EC 2.7.1.4). Catalysed by fructokinase: FQU76_06390.
* D-Fructose 6-phosphate => D-Fructose 1,6-bisphosphate. ATP + D-Fructose 6-phosphate <=> ADP + D-Fructose 1,6-bisphosphate (R00756, EC 2.7.1.11). Catalysed by ATP-dependent phosphofructokinase / diphosphate-dependent phosphofructokinase: FQU76_03170, FQU76_07195, FQU76_24055.
* D-Fructose 1,6-bisphosphate => D-Fructose 6-phosphate. D-Fructose 1,6-bisphosphate + H2O <=> D-Fructose 6-phosphate + Orthophosphate (R00762, EC 3.1.3.11). Catalysed by fructose-1,6-bisphosphatase II: glpX (FQU76_22520).
* D-Fructose 6-phosphate <=> D-Fructose 1,6-bisphosphate. Diphosphate + D-Fructose 6-phosphate <=> Orthophosphate + D-Fructose 1,6-bisphosphate (R00764, EC 2.7.1.90). Catalysed by ATP-dependent phosphofructokinase / diphosphate-dependent phosphofructokinase: FQU76_03170, FQU76_07195, FQU76_24055.
* D-Fructose 1,6-bisphosphate <=> D-Glyceraldehyde 3-phosphate. D-Fructose 1,6-bisphosphate <=> Glycerone phosphate + D-Glyceraldehyde 3-phosphate (R01068, EC 4.1.2.13). Catalysed by fructose-bisphosphate aldolase, class II: FQU76_14290, fbaA (FQU76_17725).
* D-Glyceraldehyde 3-phosphate <=> Glycerone phosphate (R01015, EC 5.3.1.1). Catalysed by triosephosphate isomerase (TIM): FQU76_06330.
* D-Fructose 1-phosphate <=> Glycerone phosphate + D-Glyceraldehyde (R02568, EC 4.1.2.13). Catalysed by fructose-bisphosphate aldolase, class II: FQU76_14290, fbaA.
* GDP-mannose => GDP-D-mannuronate. GDP-mannose + H2O + 2 NAD+ <=> GDP-D-mannuronate + 2 NADH + 2 H+ (R00880, EC 1.1.1.132). Catalysed by GDP-mannose 6-dehydrogenase: FQU76_01535.
* alpha-D-Glucose <=> D-Fructose (R00878, EC 5.3.1.5). Catalysed by xylose isomerase: xylA (FQU76_28995).
* L-Fuculose 1-phosphate => (S)-Lactaldehyde + Glycerone phosphate. L-Fuculose 1-phosphate <=> Glycerone phosphate + (S)-Lactaldehyde (R02262, EC 4.1.2.17). Catalysed by L-fuculose-phosphate aldolase: FQU76_05945, FQU76_29960.
* D-Allose 6-phosphate <=> D-Allulose 6-phosphate (R09030, EC 5.3.1.6). Catalysed by ribose 5-phosphate isomerase B: FQU76_09570.
* D-Mannitol 1-phosphate <=> Mannitol. D-Mannitol 1-phosphate + H2O <=> Mannitol + Orthophosphate (R02167, EC 3.1.3.22). Catalysed by mannitol-1-/sugar-/sorbitol-6-phosphatase: FQU76_08450.

## Modules complete in this genome
* GDP-Man biosynthesis, Fru-6P => GDP-Man (M01000)
